A KEGG organism pathway
Organism: Tepidanaerobacter acetatoxydans Re1 (Prokaryotes > Bacteria > Clostridia > Tepidanaerobacter)
Derived from the reference map by orthology, which does not show that the pathway is active here.
Only part of this genome's gene assignments is listed here.

## Reactions
* L-Glutamate => L-Glutamyl 5-phosphate. ATP + L-Glutamate <=> ADP + L-Glutamyl 5-phosphate (R00239, EC 2.7.2.11). Catalysed by glutamate 5-kinase: proB (TepiRe1_2284).
* L-Glutamyl 5-phosphate => L-Glutamate 5-semialdehyde. L-Glutamate 5-semialdehyde + Orthophosphate + NADP+ <=> L-Glutamyl 5-phosphate + NADPH + H+ (R03313, EC 1.2.1.41). Catalysed by glutamate-5-semialdehyde dehydrogenase: proA (TepiRe1_2283).

Name of this pathway: Carbapenem biosynthesis - Tepidanaerobacter acetatoxydans Re1
KEGG pathway tae00332
Class: Metabolism > Biosynthesis of other secondary metabolites
